Organism: Prosthecomicrobium pneumaticum. Proteins placed by automatic annotation (unreviewed entries).

Sub-pathway: CMP-3-deoxy-D-manno-octulosonate from 3-deoxy-D-manno-octulosonate and CTP
Step 1 of 1: 3-deoxy-manno-octulosonate cytidylyltransferase (EC 2.7.7.38). Genes: kdsB (GGQ63_002248, A0A7W9FM30)
  3-deoxy-alpha-D-manno-oct-2-ulosonate + CTP = CMP-3-deoxy-beta-D-manno-octulosonate + diphosphate [RHEA:23448]

Pathway: CMP-3-deoxy-D-manno-octulosonate biosynthesis (nucleotide-sugar biosynthesis) in Prosthecomicrobium pneumaticum.
